Target: Knstrn
Organism: Mus musculus (translated from human by orthology)
Identifier: Q9D9Z1
Protein name: Small kinetochore-associated protein

Regulation collected from pathway and interaction resources:
Aurka (Aurora kinase A) inhibits Knstrn [SIGNOR; PMID 22535524]
Signalling regulators without a cited paper, each acts on Knstrn: Src [PhosphoSite]
Ar (Androgen receptor) regulates transcription of Knstrn [HTRIdb; PMID 20610535]
Binding partners, no direction known: Mapre1 [HINT, HuRI, IntAct; PMID 26496610, 35271311, 32296183]; Mphosph6 [HPRD, SPIKE; PMID 15231747, 17145710]; Pals2 [HPRD, SPIKE; PMID 15231747]; Sgf29 [HINT, HuRI, IntAct; PMID 33961781, 32296183]